Organism: Lotus japonicus
Source: MapMan bin assignment (PLAZA 5.0)

Factor (1):
Lj1g0013867

Factor (1):
Lj5g0000218

MapMan bin: Chromatin organisation > nucleosome remodeling > other chromatin remodeling activities > Rad54-like group
Identifier: 12.4.8.1
Parent bin: Chromatin organisation > nucleosome remodeling > other chromatin remodeling activities
Child terms with annotated genes: Chromatin organisation > nucleosome remodeling > other chromatin remodeling activities > Rad54-like group > chromatin remodeling factor (RAD54) (1); Chromatin organisation > nucleosome remodeling > other chromatin remodeling activities > Rad54-like group > chromatin remodeling factor (ATRX) (1)
